Organism: Mus musculus (translated from human by orthology)
Evidence: text mining, prediction, high-throughput screens or automatic expansion of pathway diagrams; not curated as such by hand

Text-mined or predicted regulation:
1. Hhex (Hematopoietically-expressed homeobox protein Hhex) induces transcription of [this gene product] [ExTRI; PMID 16764824]
2. Transcription factors without a cited paper, each regulates transcription of [this gene product]: Cebpb, Ep300, Rad21, Smc3 [ENCODE-distal]; Ctcf [ENCODE-distal, PAZAR, DoRothEA confidence D]; Egr1, Foxa1, Runx1, Stat1, Tal1, Tfap2c, Znf263 [PAZAR, DoRothEA confidence D]; Fos, Gata2 [ENCODE-proximal, PAZAR, DoRothEA confidence D]; Jun [ENCODE-proximal]

Target: Esm1
Identifier: Q9QYY7
Protein name: Endothelial cell-specific molecule 1